Anaplerotic Reactions in Mycobacterium marinum E11
Subsystem of EMBL GEMs Mycobacterium marinum E11, a genome-scale metabolic model of Mycobacterium marinum E11. It holds 8 reactions and 9 genes.
The model file names no subsystems; reactions are grouped by the subsystem or pathway that their identifiers have in BiGG, VMH, KEGG or MetaCyc, so a group may be only a fragment of its pathway.

- Isocitrate -> Glyoxylate + Succinate in the cytosol. Isocitrate lyase (EC 4.1.3.1), encoded by aceA [WP_012392736_1].
- Acetyl-CoA + Glyoxylate + H2O -> CoA + H+ + L-Malate in the cytosol. Malate synthase (EC 2.3.3.9), encoded by MMARE11_RS12980 [WP_020728966_1].
- L-Malate + NAD+ -> CO2 + NADH + Pyruvate in the cytosol. Malic enzyme (NAD) (EC 1.1.1.39), encoded by MMARE11_RS17535 [WP_038580140_1] or MMARE11_RS19890 [WP_099052722_1].
- L-Malate + NADP+ -> CO2 + NADPH + Pyruvate in the cytosol. Malic enzyme (NADP) (EC 1.1.1.40), encoded by MMARE11_RS19890 [WP_099052722_1].
- H2O + Diphosphate -> H+ + 2 Phosphate in the cytosol. Inorganic diphosphatase (EC 3.6.1.1), encoded by MMARE11_RS24535 [WP_020730880_1] or MMARE11_RS21165 [WP_036450476_1] or MMARE11_RS07240 [WP_038579107_1].
- H2O + Inorganic triphosphate -> H+ + Phosphate + Diphosphate in the cytosol. Inorganic triphosphatase (EC 3.6.1.25), encoded by MMARE11_RS21165 [WP_036450476_1].
- CO2 + H2O + Phosphoenolpyruvate -> H+ + Oxaloacetate + Phosphate in the cytosol. Phosphoenolpyruvate carboxylase (EC 4.1.1.31), encoded by ppc [WP_036455557_1].
- ATP + Oxaloacetate -> ADP + CO2 + Phosphoenolpyruvate in the cytosol. Phosphoenolpyruvate carboxykinase (EC 4.1.1.49), encoded by MMARE11_RS02090 [WP_020727848_1].

Genes: aceA, MMARE11_RS12980, MMARE11_RS17535, MMARE11_RS19890, MMARE11_RS24535, MMARE11_RS21165, MMARE11_RS07240, ppc, MMARE11_RS02090